Protein lipoylation via exogenous pathway in Bacillus zhangzhouensis

Class: Protein modification. Proteins placed by automatic annotation (unreviewed entries).

Sub-pathway: protein N(6)-(lipoyl)lysine from lipoate
Step 1 of 2: lipoate--protein ligase (EC 6.3.1.20). Genes: BA70_08260 (A0A081L8L8)
  L-lysyl-[lipoyl-carrier protein] + (R)-lipoate + ATP = N(6)-[(R)-lipoyl]-L-lysyl-[lipoyl-carrier protein] + AMP + diphosphate + H(+) [RHEA:49288]
